MapMan bin: Vesicle trafficking > endocytic trafficking > ESCRT-mediated sorting > ESCRT-III complex > regulatory component PROS
Species: Zostera marina
Database: MapMan bin assignment (PLAZA 5.0)
Identifier: 22.4.1.3.8
Parent bin: Vesicle trafficking > endocytic trafficking > ESCRT-mediated sorting > ESCRT-III complex

Genes assigned to this bin (1):
- Zosma02g16190
